Base excision repair - Thermosphaera aggregans
KEGG pathway tag03410
Organism: Thermosphaera aggregans (Prokaryotes > Archaea > Thermoproteota > Thermosphaera)
Projected from a reference pathway through KEGG orthologs, so not all of it need apply to this organism.
Class: Genetic Information Processing > Replication and repair

## Genes
Tagg_0661: HhH-GPD family protein [K10773; EC 3.2.2.-, 4.2.99.18]
Tagg_0883: HhH-GPD family protein [K03575; EC 3.2.2.31]
Tagg_0042: proliferating cell nuclear antigen PcnA [K04802]
Tagg_0664: proliferating cell nuclear antigen PcnA [K04802]
Tagg_0834: DNA polymerase sliding clamp subunit
Tagg_0991: flap endonuclease 1 [K04799; EC 3.1.-.-]
Tagg_0212: DNA ligase I, ATP-dependent Dnl1 [K10747; EC 6.5.1.1, 6.5.1.6, 6.5.1.7]
Tagg_0210: phage SPO1 DNA polymerase-related protein [K21929; EC 3.2.2.27]
Tagg_0091: Endonuclease IV [K01151; EC 3.1.21.2]
Tagg_0070: phosphoesterase DHHA1 [K07462; EC 3.1.-.-]
